Limonene and pinene degradation - Bradyrhizobium ontarionense
KEGG pathway boy00903
Organism: Bradyrhizobium ontarionense (Prokaryotes > Bacteria > Alphaproteobacteria > Bradyrhizobium)
Projected from a reference pathway through KEGG orthologs, so not all of it need apply to this organism.
Only part of this genome's gene assignments is listed here.
Class: Metabolism > Metabolism of terpenoids and polyketides

## Reactions
- Perillyl aldehyde => Perillic acid. Perillyl aldehyde + H2O + NAD+ <=> Perillic acid + NADH + H+ (R06366, EC 1.2.1.3). Catalysed by aldehyde dehydrogenase (NAD+): LQG66_02915, LQG66_08375, LQG66_09470, LQG66_11955, LQG66_16785.
